Linoleic acid metabolism - Cololabis saira (Pacific saury)
KEGG pathway csai00591
Organism: Cololabis saira (Pacific saury) (Eukaryotes > Animals > Fishes > other Teleostei)
The steps and any description are KEGG's general ones. This genome's genes are matched to them by orthology.
Class: Metabolism > Lipid metabolism

Reactions
* Phosphatidylcholine => Linoleate. Phosphatidylcholine + H2O <=> 1-Acyl-sn-glycero-3-phosphocholine + Linoleate (R07064, EC 3.1.1.4). Catalysed by secretory phospholipase A2: pla2g10 (133422082), pla2g12a (133440392), proca1 (133442415), pla2g1b (133450909), 133450914, 133451254, 133453754, 133454741, pla2g3 (133455105), pla2g12b (133463746); phospholipase B1, membrane-associated: 133462545, 133464791, si:dkey-177p2.18 (133464862); cytosolic phospholipase A2: pla2g4ab (133458632); calcium-independent phospholipase A2: pla2g6 (133442461); HRAS-like suppressor 3: 133440317, 133442161, 133444524, 133447026, 133451348, 133452671.
* Linoleate => 9(10)-EpOME. Linoleate + Oxygen + NADPH + H+ <=> 9(10)-EpOME + NADP+ + H2O (R07055, EC 1.14.14.1). Catalysed by cytochrome P450 family 2 subfamily J: 133458178, 133458180; cytochrome P450 family 3 subfamily A: 133441902, 133441909, 133457119, 133463364, 133463436, 133464180.
* Linoleate => 12(13)-EpOME. Linoleate + Oxygen + NADPH + H+ <=> 12(13)-EpOME + NADP+ + H2O (R07056, EC 1.14.14.1). Catalysed by cytochrome P450 family 2 subfamily J: 133458178, 133458180; cytochrome P450 family 3 subfamily A: 133441902, 133441909, 133457119, 133463364, 133463436, 133464180.
